# Ubiquinone and other terpenoid-quinone biosynthesis - Cygnus atratus (black swan)
KEGG pathway cata00130
Organism: Cygnus atratus (black swan) (Eukaryotes > Animals > Birds > Anseriformes)
Genes are placed on KEGG's reference pathway by orthology. The organism may not use every step.
Class: Metabolism > Metabolism of cofactors and vitamins

[Ubiquinone biosynthesis, eukaryotes, 4-hydroxybenzoate + polyprenyl-PP => ubiquinone (module M00128, complete in this genome)]
1. 4-Hydroxybenzoate + all-trans-Polyprenyl diphosphate => 4-Hydroxy-3-polyprenylbenzoate. all-trans-Polyprenyl diphosphate + 4-Hydroxybenzoate <=> 4-Hydroxy-3-polyprenylbenzoate + Diphosphate (R05000, EC 2.5.1.39). Catalysed by 4-hydroxybenzoate polyprenyltransferase: COQ2 (118251579).
2. 4-Hydroxy-3-polyprenylbenzoate => 3,4-Dihydroxy-5-polyprenylbenzoate. 4-Hydroxy-3-polyprenylbenzoate + 2 Reduced [2Fe-2S] ferredoxin + Oxygen + 2 H+ <=> 3,4-Dihydroxy-5-polyprenylbenzoate + 2 Oxidized [2Fe-2S] ferredoxin + H2O (R08770, EC 1.14.15.45). Catalysed by 4-hydroxy-3-polyprenylbenzoate 5-hydroxylase / 2-methoxy-6-polyprenylphenol 4-hydroxylase: COQ6 (118244850).
3. 3,4-Dihydroxy-5-polyprenylbenzoate => 3-Methoxy-4-hydroxy-5-polyprenylbenzoate. 3,4-Dihydroxy-5-polyprenylbenzoate + S-Adenosyl-L-methionine <=> 3-Methoxy-4-hydroxy-5-polyprenylbenzoate + S-Adenosyl-L-homocysteine (R08771, EC 2.1.1.114). Catalysed by polyprenyldihydroxybenzoate methyltransferase / 3-demethylubiquinol 3-O-methyltransferase: COQ3 (118255528).
4. 3-Methoxy-4-hydroxy-5-polyprenylbenzoate => 2-Polyprenyl-6-methoxyphenol. 3-Methoxy-4-hydroxy-5-polyprenylbenzoate <=> 2-Polyprenyl-6-methoxyphenol + CO2 (R08772, EC 4.1.1.130). Catalysed by 4-hydroxy-3-methoxy-5-polyprenylbenzoate decarboxylase: COQ4 (118252279).
5. 2-Polyprenyl-6-methoxyphenol => 2-Methoxy-6-all-trans-polyprenyl-1,4-benzoquinol. 2-Polyprenyl-6-methoxyphenol + 2 Reduced [2Fe-2S] ferredoxin + Oxygen + 2 H+ <=> 2-Methoxy-6-all-trans-polyprenyl-1,4-benzoquinol + 2 Oxidized [2Fe-2S] ferredoxin + H2O (R13426, EC 1.14.15.46). Catalysed by 4-hydroxy-3-polyprenylbenzoate 5-hydroxylase / 2-methoxy-6-polyprenylphenol 4-hydroxylase: COQ6.
6. 2-Methoxy-6-all-trans-polyprenyl-1,4-benzoquinol => 5-Methoxy-2-methyl-3-(all-trans-polyprenyl)benzene-1,4-diol. S-Adenosyl-L-methionine + 2-Methoxy-6-all-trans-polyprenyl-1,4-benzoquinol <=> S-Adenosyl-L-homocysteine + 5-Methoxy-2-methyl-3-(all-trans-polyprenyl)benzene-1,4-diol (R09737, EC 2.1.1.201). Catalysed by 2-methoxy-6-polyprenyl-1,4-benzoquinol methylase: COQ5 (118252891).
7. 5-Methoxy-2-methyl-3-(all-trans-polyprenyl)benzene-1,4-diol <=> 2-Polyprenyl-3-methyl-6-methoxy-1,4-benzoquinone. Reaction R13456. No gene is listed for this step.
8. 2-Polyprenyl-3-methyl-6-methoxy-1,4-benzoquinone => 2-Polyprenyl-3-methyl-5-hydroxy-6-methoxy-1,4-benzoquinone. 2-Polyprenyl-3-methyl-6-methoxy-1,4-benzoquinone + NADH + Oxygen <=> 2-Polyprenyl-3-methyl-5-hydroxy-6-methoxy-1,4-benzoquinone + NAD+ + H2O (R13408, EC 1.14.13.253). Catalysed by 3-demethoxyubiquinone 3-hydroxylase (NADH): COQ7 (118249118).
9. 2-Polyprenyl-3-methyl-5-hydroxy-6-methoxy-1,4-benzoquinone <=> Ubiquinone. 2-Polyprenyl-3-methyl-5-hydroxy-6-methoxy-1,4-benzoquinone + S-Adenosyl-L-methionine <=> Ubiquinone + S-Adenosyl-L-homocysteine (R08781, EC 2.1.1.64). Catalysed by polyprenyldihydroxybenzoate methyltransferase / 3-demethylubiquinol 3-O-methyltransferase: COQ3.

[Further reactions]
  5-Methoxy-2-methyl-3-(all-trans-polyprenyl)benzene-1,4-diol => 3-Demethylubiquinol. 5-Methoxy-2-methyl-3-(all-trans-polyprenyl)benzene-1,4-diol + Reduced acceptor + Oxygen <=> 3-Demethylubiquinol + Acceptor + H2O (R12067, EC 1.14.99.60). Catalysed by 3-demethoxyubiquinol 3-hydroxylase: COQ7.
  Phylloquinol => Vitamin K1 epoxide. Gla protein + Vitamin K1 epoxide + H2O <=> Gla protein precursor + Phylloquinol + CO2 + Oxygen (R05144, EC 4.1.1.90). Catalysed by vitamin K-dependent gamma-carboxylase: GGCX (118259321).
  Vitamin K1 epoxide => Phylloquinone. Phylloquinone + Oxidized dithiothreitol + H2O <=> Vitamin K1 epoxide + Dithiothreitol (R03511, EC 1.17.4.4). Catalysed by vitamin-K-epoxide reductase (warfarin-sensitive): VKORC1L1 (118254206).
  Phylloquinone => Phylloquinol. Phylloquinone + NADH + H+ <=> Phylloquinol + NAD+ (R03816, EC 1.6.5.2). Catalysed by NAD(P)H dehydrogenase (quinone): NQO1 (118257832).
  Links 2-Polyprenyl-3-methyl-6-methoxy-1,4-benzoquinone and 2-Polyprenyl-3-methyl-5-hydroxy-6-methoxy-1,4-benzoquinone. 2-Polyprenyl-3-methyl-6-methoxy-1,4-benzoquinone + Reduced acceptor + Oxygen <=> 2-Polyprenyl-3-methyl-5-hydroxy-6-methoxy-1,4-benzoquinone + Acceptor + H2O (R08775, EC 1.14.13.-). Catalysed by 3-demethoxyubiquinol 3-hydroxylase: COQ7.
  Menaquinol => 2,3-Epoxymenaquinone. 2,3-Epoxymenaquinone + Gla protein + H2O <=> Menaquinol + Gla protein precursor + CO2 + Oxygen (R09991, EC 4.1.1.90). Catalysed by vitamin K-dependent gamma-carboxylase: GGCX.
  2,3-Epoxymenaquinone => Menaquinone. 2,3-Epoxymenaquinone + Dithiothreitol <=> Menaquinone + Oxidized dithiothreitol + H2O (R09992, EC 1.17.4.4). Catalysed by vitamin-K-epoxide reductase (warfarin-sensitive): VKORC1L1.
  Menaquinone => Menaquinol. Menaquinone + H+ + NADH <=> Menaquinol + NAD+ (R02964, EC 1.6.5.2). Catalysed by NAD(P)H dehydrogenase (quinone): NQO1.
  L-Tyrosine => 3-(4-Hydroxyphenyl)pyruvate. L-Tyrosine + 2-Oxoglutarate <=> 3-(4-Hydroxyphenyl)pyruvate + L-Glutamate (R00734, EC 2.6.1.5). Catalysed by tyrosine aminotransferase: TAT (118257816).
  3-(4-Hydroxyphenyl)pyruvate => Homogentisate. 3-(4-Hydroxyphenyl)pyruvate + Oxygen <=> Homogentisate + CO2 (R02521, EC 1.13.11.27). Catalysed by 4-hydroxyphenylpyruvate dioxygenase: HPD (118257636).
  2-Hexaprenyl-3-methyl-5-hydroxy-6-methoxy-1,4-benzoquinone => Ubiquinone. 2-Hexaprenyl-3-methyl-5-hydroxy-6-methoxy-1,4-benzoquinone + S-Adenosyl-L-methionine <=> Ubiquinone-6 + S-Adenosyl-L-homocysteine (R02175, EC 2.1.1.64). Catalysed by polyprenyldihydroxybenzoate methyltransferase / 3-demethylubiquinol 3-O-methyltransferase: COQ3.
  S-Adenosyl-L-methionine + 3-Demethylubiquinone-9 <=> S-Adenosyl-L-homocysteine + Ubiquinone-9 (R07235, EC 2.1.1.64). Catalysed by polyprenyldihydroxybenzoate methyltransferase / 3-demethylubiquinol 3-O-methyltransferase: COQ3.
  2-Polyprenyl-6-methoxyphenol + Oxygen <=> 2-Polyprenyl-6-methoxy-1,4-benzoquinone + H2O (R08773, EC 1.14.13.-). Catalysed by 4-hydroxy-3-polyprenylbenzoate 5-hydroxylase / 2-methoxy-6-polyprenylphenol 4-hydroxylase: COQ6.
  2-Polyprenyl-6-methoxy-1,4-benzoquinone + S-Adenosyl-L-methionine <=> 2-Polyprenyl-3-methyl-6-methoxy-1,4-benzoquinone + S-Adenosyl-L-homocysteine (R08774). Catalysed by 2-methoxy-6-polyprenyl-1,4-benzoquinol methylase: COQ5.

[Modules complete in this genome]
  Ubiquinone biosynthesis, eukaryotes, 4-hydroxybenzoate + polyprenyl-PP => ubiquinone (M00128)
